Pathway: Glycerophospholipid metabolism - Methylobacterium organophilum
KEGG pathway mog00564
Organism: Methylobacterium organophilum (Prokaryotes > Bacteria > Alphaproteobacteria > Methylobacterium)
Derived from the reference map by orthology, which does not show that the pathway is active here.
Class: Metabolism > Lipid metabolism

Phosphatidylcholine (PC) biosynthesis, PE => PC (module M00091, complete in this genome)
(1) Phosphatidylethanolamine => Phosphatidyl-N-methylethanolamine. S-Adenosyl-L-methionine + Phosphatidylethanolamine <=> S-Adenosyl-L-homocysteine + Phosphatidyl-N-methylethanolamine (R02056, EC 2.1.1.17). Catalysed by phosphatidylethanolamine/phosphatidyl-N-methylethanolamine N-methyltransferase: MMB17_03165, MMB17_12810, MMB17_15810.
(2) Phosphatidyl-N-methylethanolamine => Phosphatidyl-N-dimethylethanolamine. S-Adenosyl-L-methionine + Phosphatidyl-N-methylethanolamine <=> S-Adenosyl-L-homocysteine + Phosphatidyl-N-dimethylethanolamine (R03424, EC 2.1.1.71). Catalysed by phosphatidylethanolamine/phosphatidyl-N-methylethanolamine N-methyltransferase: MMB17_03165, MMB17_12810, MMB17_15810.
(3) Phosphatidyl-N-dimethylethanolamine => Phosphatidylcholine. S-Adenosyl-L-methionine + Phosphatidyl-N-dimethylethanolamine <=> S-Adenosyl-L-homocysteine + Phosphatidylcholine (R01320, EC 2.1.1.71). Catalysed by phosphatidylethanolamine/phosphatidyl-N-methylethanolamine N-methyltransferase: MMB17_03165, MMB17_12810, MMB17_15810.

Phosphatidylethanolamine (PE) biosynthesis, PA => PS => PE (module M00093, complete in this genome)
(1) Phosphatidate => CDP-diacylglycerol. CTP + Phosphatidate <=> Diphosphate + CDP-diacylglycerol (R01799, EC 2.7.7.41). Catalysed by phosphatidate cytidylyltransferase: MMB17_10545.
(2) CDP-diacylglycerol => Phosphatidylserine. CDP-diacylglycerol + L-Serine <=> CMP + Phosphatidylserine (R01800, EC 2.7.8.8). Catalysed by CDP-diacylglycerol---serine O-phosphatidyltransferase: MMB17_09045.
(3) Phosphatidylserine => Phosphatidylethanolamine. Phosphatidylserine <=> Phosphatidylethanolamine + CO2 (R02055, EC 4.1.1.65). Catalysed by phosphatidylserine decarboxylase: MMB17_09050.

Further reactions
1,2-Diacyl-sn-glycerol => Phosphatidate. ATP + 1,2-Diacyl-sn-glycerol <=> ADP + Phosphatidate (R02240, EC 2.7.1.107). Catalysed by diacylglycerol kinase (ATP): MMB17_01340.
sn-Glycerol 3-phosphate <=> Glycerone phosphate. sn-Glycerol 3-phosphate + NAD+ <=> Glycerone phosphate + NADH + H+ (R00842, EC 1.1.1.94). Catalysed by glycerol-3-phosphate dehydrogenase (NAD(P)+): MMB17_01465.
1-Acyl-sn-glycerol 3-phosphate => Phosphatidate. Phosphatidate + CoA <=> 1-Acyl-sn-glycerol 3-phosphate + Acyl-CoA (R02241, EC 2.3.1.51). Catalysed by 1-acyl-sn-glycerol-3-phosphate acyltransferase: MMB17_02380.
sn-Glycerol 3-phosphate <=> Glycerone phosphate. sn-Glycerol 3-phosphate + NADP+ <=> Glycerone phosphate + NADPH + H+ (R00844, EC 1.1.1.94). Catalysed by glycerol-3-phosphate dehydrogenase (NAD(P)+): MMB17_01465.
sn-Glycerol 3-phosphate <=> Glycerone phosphate. sn-Glycerol 3-phosphate + FAD <=> Glycerone phosphate + FADH2 (R00848, EC 1.1.5.3). Catalysed by glycerol-3-phosphate dehydrogenase: glpD (MMB17_22035).
sn-Glycerol 3-phosphate => 1-Acyl-sn-glycerol 3-phosphate. Acyl phosphate + sn-Glycerol 3-phosphate <=> 1-Acyl-sn-glycerol 3-phosphate + Orthophosphate (R12241, EC 2.3.1.275). Catalysed by acyl phosphate:glycerol-3-phosphate acyltransferase: plsY (MMB17_03480).
Ethanolamine <=> Acetaldehyde. Ethanolamine <=> Acetaldehyde + Ammonia (R00749, EC 4.3.1.7). Catalysed by ethanolamine ammonia-lyase large subunit: MMB17_02860; ethanolamine ammonia-lyase small subunit: eutC (MMB17_02865).
2-Acyl-sn-glycero-3-phosphoethanolamine => Phosphatidylethanolamine. Acyl-[acyl-carrier protein] + 2-Acyl-sn-glycero-3-phosphoethanolamine <=> Acyl-carrier protein + Phosphatidylethanolamine (R04864, EC 2.3.1.40). Catalysed by acyl-[acyl-carrier-protein]-phospholipid O-acyltransferase / long-chain-fatty-acid--[acyl-carrier-protein] ligase: MMB17_06225.
CDP-diacylglycerol => Phosphatidylglycerophosphate. CDP-diacylglycerol + sn-Glycerol 3-phosphate <=> CMP + Phosphatidylglycerophosphate (R01801, EC 2.7.8.5). Catalysed by CDP-diacylglycerol---glycerol-3-phosphate 3-phosphatidyltransferase: pgsA (MMB17_01415).
Phosphatidylglycerol => Cardiolipin. 2 Phosphatidylglycerol <=> Cardiolipin + Glycerol (R07390, EC 2.7.8.-). Catalysed by cardiolipin synthase A/B: cls (MMB17_13440).

Other genes on the map
MMB17_15205: alpha/beta hydrolase [K01048; EC 3.1.1.5]

Modules complete in this genome
Phosphatidylcholine (PC) biosynthesis, PE => PC (M00091)
Phosphatidylethanolamine (PE) biosynthesis, PA => PS => PE (M00093)
